Starch and sucrose metabolism - Sphingobacterium psychroaquaticum
KEGG pathway spsc00500
Organism: Sphingobacterium psychroaquaticum (Prokaryotes > Bacteria > Bacteroidota > Sphingobacterium)
The steps and any description are KEGG's general ones. This genome's genes are matched to them by orthology.
Class: Metabolism > Carbohydrate metabolism

Reactions
* ADP-glucose => Amylose. ADP-glucose + Amylose <=> ADP + Amylose (R02421, EC 2.4.1.21). Catalysed by starch synthase: E2P86_15935.
* D-Glucose 1-phosphate <=> D-Glucose 6-phosphate (R08639, EC 5.4.2.2). Catalysed by phosphoglucomutase: E2P86_00830.
* D-Glucose 1-phosphate => CDP-glucose. CTP + D-Glucose 1-phosphate <=> Diphosphate + CDP-glucose (R00956, EC 2.7.7.33). Catalysed by glucose-1-phosphate cytidylyltransferase: rfbF (E2P86_16680).
* D-Glucose 6-phosphate <=> D-Fructose 6-phosphate (R00771, EC 5.3.1.9). Catalysed by glucose-6-phosphate isomerase: E2P86_01155.
* UDP-glucose + D-Glucose 6-phosphate => alpha,alpha'-Trehalose 6-phosphate. UDP-glucose + alpha-D-Glucose 6-phosphate <=> UDP + alpha,alpha'-Trehalose 6-phosphate (R02737, EC 2.4.1.15). Catalysed by trehalose 6-phosphate synthase/phosphatase: E2P86_11450.
* alpha,alpha'-Trehalose 6-phosphate => alpha,alpha-Trehalose. alpha,alpha'-Trehalose 6-phosphate + H2O <=> alpha,alpha-Trehalose + Orthophosphate (R02778, EC 3.1.3.12). Catalysed by trehalose 6-phosphate synthase/phosphatase: E2P86_11450.
* Cellobiose => D-Glucose. Cellobiose + H2O <=> 2 D-Glucose (R00306, EC 3.2.1.21). Catalysed by beta-glucosidase: E2P86_15510.
* Cellulose => Cellodextrin. Cellulose + H2O <=> Cellulose + Cellodextrin (R11307, EC 3.2.1.4). Catalysed by endoglucanase: E2P86_00640.
* Cellodextrin => Cellobiose + D-Glucose. Cellodextrin + (n-2) H2O <=> (n-2) D-Glucose + Cellobiose (R02887, EC 3.2.1.21). Catalysed by beta-glucosidase: E2P86_15510.
* Cellodextrin <=> Cellobiose (R11308, EC 3.2.1.4). Catalysed by endoglucanase: E2P86_00640.
* Maltose => D-Glucose. Maltose + H2O <=> 2 D-Glucose (R00028, EC 3.2.1.20). Catalysed by alpha-glucosidase: E2P86_06395.
* Sucrose => D-Glucose + D-Fructose. Sucrose + H2O <=> D-Fructose + D-Glucose (R00801, EC 3.2.1.20). Catalysed by alpha-glucosidase: E2P86_06395.
* beta-D-Glucoside => D-Glucose. beta-D-Glucoside + H2O <=> D-Glucose + ROH (R03527, EC 3.2.1.21). Catalysed by beta-glucosidase: E2P86_15510.
